# Multi-process regulation > Programmed Cell Death (PCD) system > vacuole-mediated cell death > cysteine protease (XCP)

Organism: Zea mays
Source: MapMan bin assignment (MapMan store resource 537)

Genes assigned to this bin (1):
- LOC100283433 (uncharacterized LOC100283433)

Identifier: 27.2.11.4
Parent bin: Multi-process regulation > Programmed Cell Death (PCD) system > vacuole-mediated cell death
